Receptor: K4CGH4
Organism: Solanum lycopersicum

Ligands in cell-cell communication lists:
K4AT75: listed by PlantPhoneDB; from orthologs